Organism: Zea mays CML69
Source: MaizeGDB_E2P2_CML69 E2P2 pathway table (computationally predicted pathway/genome database)

Reactions in order:
1. (2E,6E)-farnesyl diphosphate => (E,E)-α-farnesene + diphosphate (EC 4.2.3.46)
   no enzyme is linked to this step in the database
2. (2E,6E)-farnesyl diphosphate => (E)-β-farnesene + diphosphate (EC 4.2.3.47)
   enzyme: beta-farnesene synthase, encoded by Zm00020ab071700, Zm00020ab071710, Zm00020ab421590
3. (2E,6E)-farnesyl diphosphate => (Z,E)-α-farnesene + diphosphate (EC 4.2.3)
   no enzyme is linked to this step in the database
   follows step 1

Genes (3): Zm00020ab071700, Zm00020ab071710, Zm00020ab421590

Pathway name: farnesene biosynthesis

Identifier: PWY-5725
Pathway class: Generation of Precursor Metabolites and Energy; Sesquiterpenoid Biosynthesis
Linked pathways: (2E,6E)-farnesyl diphosphate -> trans, trans-farnesyl diphosphate biosynthesis
Evidence in the reference record: experimental
References: PMID 15918888

Summary (from the reference record of this pathway):
Farnesenes are a group of closely related sesquiterpenoids and occur as α- and β- isomers. The α-farnesene can exist in four isomeric forms, (E,E)-α-farnesene, (E,Z), (Z,Z), and (Z,E)-α-farnesene, of these, the most abundant one is (E,E)-alpha;-farnesene. (E,E)-α-farnesene is produced by a number of plant tissues in response to herbivory, wounding, pathogen and general defense [PMID 15896363] and it is emitted as an attractant in codling moth and is a sex pheromone in mice [PMID 1798765]. There is also evidence for differential levels of α-farnesene emissions from the flowers of various ecotypes of Arabidopsis, but it is unclear whether this is the E,E or E,Z form of the compound [PMID 15918888]. (E)-β-farnesene is regarded as an alarm pheromone of aphids and wild potato (S. barthaultii) releases this compound from its trichomes as a defense against aphids. This compound can also be detected in the set of volatiles emitted from Arabidopsis flowers [PMID 15918888]. Biosynthesis of (E,E)-α-farnesene has been extensively studied in apples as they result in a serious physiological condition called scald, affecting the commercial aspects of fruit storage and saleability [PMID 14740213]. Accumulation of (E,E)-α-farnesene is in the the epidermal and hypodermal cell layers of fruits, and high levels are reported in the epicuticular coating of scald-susceptible apples during the first weeks of storage [PMID 14740213]. Farnesenes are synthesized via the mevalonate pathway I through trans, trans-farnesyl diphosphate biosynthesis and the final rate limiting enzyme (farnesene synthase) converts (2E,6E)-farnesyl diphosphate into farnesene.
